L-phenylalanine biosynthesis in Acetobacter okinawensis

Class: Amino-acid biosynthesis. Proteins placed by automatic annotation (unreviewed entries).

Sub-pathway: phenylpyruvate from prephenate
Step 1 of 1: prephenate dehydratase (EC 4.2.1.51). Genes: HK26_11215 (A0A252BX84)
  prephenate + H(+) = 3-phenylpyruvate + CO2 + H2O [RHEA:21648]
